Organism: Microbulbifer agarilyticus. Proteins placed by automatic annotation (unreviewed entries).

Member: glycerol-3-phosphate dehydrogenase [NAD(P)(+)] (EC 1.1.1.94); glycerol-3-phosphate dehydrogenase (NAD(+)) (EC 1.1.1.8). Genes: gpsA (Mag101_11710, A0A1Q2M6F0)
  sn-glycerol 3-phosphate + NAD(+) = dihydroxyacetone phosphate + NADH + H(+) [RHEA:11092]
  sn-glycerol 3-phosphate + NADP(+) = dihydroxyacetone phosphate + NADPH + H(+) [RHEA:11096]

Pathway: glycerophospholipid metabolism (membrane lipid metabolism) in Microbulbifer agarilyticus.
